Clusters of the STRING functional association network
Organism: Pristionchus pacificus

Notch signaling pathway, and Termination of O-glycan biosynthesis: WBGene00098476, WBGene00273291, WBGene00273425, WBGene00274051, WBGene00273905, WBGene00273922, WBGene00276077, WBGene00275524, WBGene00276783, WBGene00276857, WBGene00277409, WBGene00277899, WBGene00278993, WBGene00281851, WBGene00280563, WBGene00282824, WBGene00096554, WBGene00096891, WBGene00098945, WBGene00099176, WBGene00099656, WBGene00102111, WBGene00106264, WBGene00106266, WBGene00112400, WBGene00112423, WBGene00115594, WBGene00116295
Kelch, and SCF-dependent proteasomal ubiquitin-dependent protein catabolic process: WBGene00275167, WBGene00278614, WBGene00103309, WBGene00113525, WBGene00117279
Notch signaling pathway, and Termination of O-glycan biosynthesis: WBGene00098476, WBGene00273291, WBGene00273425, WBGene00274051, WBGene00273905, WBGene00273922, WBGene00276077, WBGene00275524, WBGene00276783, WBGene00276857, WBGene00277409, WBGene00277899, WBGene00278993, WBGene00280563, WBGene00282824, WBGene00096891, WBGene00098945, WBGene00099656, WBGene00102111, WBGene00106264, WBGene00106266, WBGene00115594, WBGene00116295
Notch signaling pathway, and Termination of O-glycan biosynthesis: WBGene00098476, WBGene00273905, WBGene00273922, WBGene00276077, WBGene00276783, WBGene00276857, WBGene00277409, WBGene00277899, WBGene00278993, WBGene00096891, WBGene00098945, WBGene00099656, WBGene00102111, WBGene00106264, WBGene00106266, WBGene00115594, WBGene00116295
Mixed, incl. BBSome, and Kelch repeat: WBGene00273628, WBGene00274421, WBGene00275019, WBGene00275036, WBGene00276992, WBGene00277544, WBGene00278605, WBGene00090216, WBGene00092286, WBGene00095295, WBGene00097259, WBGene00097742, WBGene00099260, WBGene00106836, WBGene00107185, WBGene00108524, WBGene00112999, WBGene00113198, WBGene00113831, WBGene00118349
Mixed, incl. Termination of O-glycan biosynthesis, and NOTCH protein: WBGene00273922, WBGene00276857, WBGene00277409, WBGene00277899, WBGene00096891, WBGene00098945, WBGene00099656, WBGene00102111, WBGene00106264, WBGene00106266, WBGene00116295
Mixed, incl. BBSome, and Triglyceride homeostasis: WBGene00274421, WBGene00275036, WBGene00276992, WBGene00277544, WBGene00092286, WBGene00095295, WBGene00097259, WBGene00097742, WBGene00099260, WBGene00106836, WBGene00107185, WBGene00108524, WBGene00112999, WBGene00113831, WBGene00118349
BBSome, and Regulation of protein localization to ciliary membrane: WBGene00274421, WBGene00275036, WBGene00276992, WBGene00092286, WBGene00095295, WBGene00099260, WBGene00107185, WBGene00108524, WBGene00112999, WBGene00118349
BBSome: WBGene00274421, WBGene00276992, WBGene00095295, WBGene00112999, WBGene00118349
Stem cell fate commitment, and Termination of O-glycan biosynthesis: WBGene00276857, WBGene00277409, WBGene00098945, WBGene00102111, WBGene00106264, WBGene00106266
Mixed, incl. HuR (ELAVL1) binds and stabilizes mRNA, and Humoral immune response: WBGene00273730, WBGene00273837, WBGene00278224, WBGene00093112, WBGene00094532, WBGene00094924, WBGene00097578, WBGene00100953, WBGene00102318, WBGene00107415, WBGene00109411, WBGene00113968, WBGene00114201
Mixed, incl. NADPH oxidase H202-forming activity, and Heterophilic cell-cell adhesion via plasma membrane cell adhesion molecules: WBGene00093112, WBGene00094532, WBGene00102318, WBGene00107415, WBGene00109411, WBGene00114201
Mixed, incl. Cell-extracellular matrix interactions, and Response to calcium ion: WBGene00275272, WBGene00276976, WBGene00276011, WBGene00277857, WBGene00276805, WBGene00278314, WBGene00277610, WBGene00280673, WBGene00090743, WBGene00090864, WBGene00091621, WBGene00091674, WBGene00091793, WBGene00091821, WBGene00092092, WBGene00092139, WBGene00094530, WBGene00094941, WBGene00095693, WBGene00096292, WBGene00097594, WBGene00098308, WBGene00098413, WBGene00098994, WBGene00099876, WBGene00099939, WBGene00103518, WBGene00108404, WBGene00108934, WBGene00110119, WBGene00110853, WBGene00111177, WBGene00111213, WBGene00112188, WBGene00112213, WBGene00113482, WBGene00113633, WBGene00114092, WBGene00114914, WBGene00117789
Mixed, incl. Response to calcium ion, and HCO3- transporter family: WBGene00275272, WBGene00276976, WBGene00276011, WBGene00277857, WBGene00276805, WBGene00090743, WBGene00091621, WBGene00091674, WBGene00091793, WBGene00094530, WBGene00094941, WBGene00095693, WBGene00098308, WBGene00098413, WBGene00098994, WBGene00099876, WBGene00099939, WBGene00108404, WBGene00108934, WBGene00110119, WBGene00112188, WBGene00112213, WBGene00117789
Mixed, incl. HCO3- transporter family, and Response to calcium ion: WBGene00275272, WBGene00276976, WBGene00277857, WBGene00276805, WBGene00090743, WBGene00091621, WBGene00091674, WBGene00091793, WBGene00094530, WBGene00094941, WBGene00098308, WBGene00098413, WBGene00099876, WBGene00099939, WBGene00108404, WBGene00108934, WBGene00112213, WBGene00117789
Mixed, incl. HCO3- transporter family, and Caveolin: WBGene00275272, WBGene00277857, WBGene00276805, WBGene00090743, WBGene00091621, WBGene00091674, WBGene00091793, WBGene00094530, WBGene00098308, WBGene00099876, WBGene00108934
Caveolin, and Prohibitin homologues: WBGene00276805, WBGene00090743, WBGene00091621, WBGene00091793, WBGene00099876
Mixed, incl. Copine, and Prefoldin subunit: WBGene00276976, WBGene00094941, WBGene00098413, WBGene00108404, WBGene00117789
Mixed, incl. 3-5 exonuclease, and Serine biosynthesis: WBGene00276011, WBGene00095693, WBGene00098994, WBGene00110119, WBGene00112188
Cell-extracellular matrix interactions, and Guanine nucleotide exchange factor for Rho/Rac/Cdc42-like GTPases: WBGene00278314, WBGene00277610, WBGene00280673, WBGene00090864, WBGene00091821, WBGene00092092, WBGene00092139, WBGene00096292, WBGene00097594, WBGene00103518, WBGene00110853, WBGene00111177, WBGene00111213, WBGene00113482, WBGene00113633, WBGene00114092, WBGene00114914
Cell-extracellular matrix interactions, and Hyaluronidase: WBGene00278314, WBGene00277610, WBGene00090864, WBGene00091821, WBGene00092092, WBGene00092139, WBGene00096292, WBGene00097594, WBGene00103518, WBGene00111177, WBGene00114092
Cell-extracellular matrix interactions: WBGene00277610, WBGene00090864, WBGene00091821, WBGene00092092, WBGene00092139, WBGene00114092
Hyaluronidase, and Cell-extracellular matrix interactions: WBGene00278314, WBGene00096292, WBGene00097594, WBGene00103518, WBGene00111177
Mixed, incl. Clathrin coat, and Synaptic vesicle budding: WBGene00202605, WBGene00205502, WBGene00204547, WBGene00272192, WBGene00272114, WBGene00272259, WBGene00274136, WBGene00274340, WBGene00273988, WBGene00275952, WBGene00275959, WBGene00275401, WBGene00275955, WBGene00277444, WBGene00277067, WBGene00278083, WBGene00281351, WBGene00283695, WBGene00282968, WBGene00282967, WBGene00091808, WBGene00091911, WBGene00091984, WBGene00093010, WBGene00093828, WBGene00094535, WBGene00095686, WBGene00095904, WBGene00097073, WBGene00097714, WBGene00098957, WBGene00099063, WBGene00099298, WBGene00100391, WBGene00101507, WBGene00101640, WBGene00101875, WBGene00102526, WBGene00103856, WBGene00104656, WBGene00106108, WBGene00106418, WBGene00106661, WBGene00106826, WBGene00107624, WBGene00107625, WBGene00107989, WBGene00107992, WBGene00108203, WBGene00108546, WBGene00110837, WBGene00111430, WBGene00114886, WBGene00117351, WBGene00118268
Mixed, incl. Clathrin coat, and Clathrin coat assembly: WBGene00202605, WBGene00205502, WBGene00204547, WBGene00272192, WBGene00272114, WBGene00272259, WBGene00274136, WBGene00274340, WBGene00273988, WBGene00275952, WBGene00275959, WBGene00275401, WBGene00275955, WBGene00277444, WBGene00277067, WBGene00278083, WBGene00281351, WBGene00283695, WBGene00282968, WBGene00282967, WBGene00091911, WBGene00091984, WBGene00093010, WBGene00093828, WBGene00094535, WBGene00095686, WBGene00095904, WBGene00097073, WBGene00097714, WBGene00098957, WBGene00099063, WBGene00099298, WBGene00100391, WBGene00101507, WBGene00101640, WBGene00102526, WBGene00103856, WBGene00104656, WBGene00106108, WBGene00106418, WBGene00106826, WBGene00107625, WBGene00107992, WBGene00108203, WBGene00108546, WBGene00110837, WBGene00111430, WBGene00114886
Clathrin coat, and Clathrin coat assembly: WBGene00202605, WBGene00205502, WBGene00273988, WBGene00275952, WBGene00275959, WBGene00275401, WBGene00275955, WBGene00278083, WBGene00281351, WBGene00283695, WBGene00282968, WBGene00282967, WBGene00091984, WBGene00093010, WBGene00093828, WBGene00095686, WBGene00095904, WBGene00097073, WBGene00097714, WBGene00099063, WBGene00099298, WBGene00100391, WBGene00101640, WBGene00103856, WBGene00104656, WBGene00106108, WBGene00106418, WBGene00107625, WBGene00108203, WBGene00108546, WBGene00110837, WBGene00111430, WBGene00114886
Clathrin coat, and Clathrin coat assembly: WBGene00202605, WBGene00273988, WBGene00275952, WBGene00275959, WBGene00275401, WBGene00275955, WBGene00278083, WBGene00283695, WBGene00282968, WBGene00282967, WBGene00091984, WBGene00093010, WBGene00093828, WBGene00095686, WBGene00097073, WBGene00097714, WBGene00099298, WBGene00100391, WBGene00103856, WBGene00104656, WBGene00106108, WBGene00106418, WBGene00107625, WBGene00108203, WBGene00108546, WBGene00110837, WBGene00111430, WBGene00114886
Clathrin coat, and Clathrin coat assembly: WBGene00273988, WBGene00275959, WBGene00275401, WBGene00275955, WBGene00283695, WBGene00282967, WBGene00091984, WBGene00093010, WBGene00093828, WBGene00095686, WBGene00097073, WBGene00097714, WBGene00099298, WBGene00100391, WBGene00103856, WBGene00104656, WBGene00106108, WBGene00106418, WBGene00107625, WBGene00108203, WBGene00108546, WBGene00110837, WBGene00111430
Clathrin coat of coated pit, and Clathrin coat assembly: WBGene00273988, WBGene00275959, WBGene00275401, WBGene00275955, WBGene00283695, WBGene00091984, WBGene00093010, WBGene00093828, WBGene00095686, WBGene00097073, WBGene00097714, WBGene00100391, WBGene00103856, WBGene00104656, WBGene00107625, WBGene00108546, WBGene00110837, WBGene00111430
Clathrin coat of coated pit, and Epsin N-terminal homology (ENTH) domain: WBGene00275401, WBGene00283695, WBGene00091984, WBGene00093010, WBGene00093828, WBGene00095686, WBGene00097073, WBGene00097714, WBGene00104656, WBGene00107625, WBGene00108546, WBGene00110837, WBGene00111430
Retrograde neurotrophin signalling, and Adaptin C-terminal domain: WBGene00091984, WBGene00095686, WBGene00107625, WBGene00110837, WBGene00111430
Ciliary rootlet, and Domain in protein kinases, N-glycanases and other nuclear proteins: WBGene00098476, WBGene00273905, WBGene00276077, WBGene00276783, WBGene00115594
AP-2 adaptor complex, and SERine  Proteinase INhibitors: WBGene00202605, WBGene00275952, WBGene00278083, WBGene00282968, WBGene00114886
AP-type membrane coat adaptor complex, and Clathrin propeller repeat: WBGene00204547, WBGene00272192, WBGene00272259, WBGene00274340, WBGene00277444, WBGene00277067, WBGene00091911, WBGene00094535, WBGene00098957, WBGene00101507, WBGene00107992
AP-1 adaptor complex, and Clathrin propeller repeat: WBGene00272192, WBGene00274340, WBGene00091911, WBGene00094535, WBGene00098957
Mixed, incl. Positive regulation of mitochondrial fission, and Dynamin, GTPase: WBGene00273793, WBGene00275098, WBGene00274539, WBGene00089900, WBGene00093685, WBGene00097489, WBGene00098693, WBGene00109323, WBGene00109421, WBGene00110525, WBGene00113296
Mitochondrial fusion, and Organelle inheritance: WBGene00274539, WBGene00089900, WBGene00093685, WBGene00097489, WBGene00098693
Gap junction degradation, and GAT domain: WBGene00206056, WBGene00097786, WBGene00104887, WBGene00108391, WBGene00116302, WBGene00117672
Mixed, incl. Rab regulation of trafficking, and HOPS complex: WBGene00205427, WBGene00271982, WBGene00205807, WBGene00272840, WBGene00272168, WBGene00272489, WBGene00274265, WBGene00273947, WBGene00276082, WBGene00275989, WBGene00277081, WBGene00277442, WBGene00276998, WBGene00276554, WBGene00278374, WBGene00279067, WBGene00278443, WBGene00279756, WBGene00281149, WBGene00090029, WBGene00090263, WBGene00092308, WBGene00094948, WBGene00095779, WBGene00096110, WBGene00096561, WBGene00098519, WBGene00099165, WBGene00100154, WBGene00100951, WBGene00101309, WBGene00102128, WBGene00103886, WBGene00104207, WBGene00105283, WBGene00106758, WBGene00107226, WBGene00108360, WBGene00109432, WBGene00109509, WBGene00112308, WBGene00112663, WBGene00112986, WBGene00114782, WBGene00114878, WBGene00115057, WBGene00115983, WBGene00116780, WBGene00118280, WBGene00118692
Mixed, incl. Early endosome, and HOPS complex: WBGene00205427, WBGene00271982, WBGene00205807, WBGene00272840, WBGene00272168, WBGene00274265, WBGene00273947, WBGene00276082, WBGene00275989, WBGene00277081, WBGene00277442, WBGene00276998, WBGene00276554, WBGene00278374, WBGene00279067, WBGene00278443, WBGene00279756, WBGene00281149, WBGene00090029, WBGene00090263, WBGene00092308, WBGene00095779, WBGene00096110, WBGene00096561, WBGene00098519, WBGene00099165, WBGene00100154, WBGene00101309, WBGene00102128, WBGene00103886, WBGene00104207, WBGene00106758, WBGene00108360, WBGene00109432, WBGene00109509, WBGene00112308, WBGene00112663, WBGene00112986, WBGene00114878, WBGene00115057, WBGene00115983, WBGene00118280, WBGene00118692
